Clusters of the STRING functional association network
Organism: Lactiplantibacillus plantarum WCFS1
Each line gives the genes, then the name.

lp_1377, cysD, cysC, lp_1380, astA -> Sulfate assimilation, and DHH family
lp_0373, zmp2, lp_0624, lp_0684, lp_0686, lp_0687, lp_1809, lp_1811, lp_1812, lp_3093, lp_3590 -> Mostly uncharacterized, incl. Bacterial SH3 domain, and Membrane organization
lp_0373, zmp2, lp_0624, lp_3093, lp_3590 -> Mixed, incl. Bacterial SH3 domain, and Core-binding (CB) domain
lp_0052, lp_0758, lp_0765, lp_0823, lp_0825, ica1, lp_1525, lp_2141, ica2, lp_2143, lp_2145, lp_2524, lp_2714, lp_2715, ica3, lp_2929, lp_2930, lp_3021 -> Mixed, incl. EAL domain, and Diguanylate cyclase
lp_0052, lp_0758, lp_0765, lp_0823, lp_2141, ica2, lp_2143, lp_2145, lp_2524, lp_2929, lp_2930, lp_3021 -> Mixed, incl. EAL domain, and Diguanylate cyclase
lp_0758, lp_0765, lp_2524, lp_2929, lp_2930, lp_3021 -> Diguanylate cyclase, and EAL domain
pth, mfd, lp_0540, lp_0541, divIC, lp_0543, tilS, hprT, ftsH, hsp33, dus2 -> Mostly uncharacterized, incl. UvrB, interaction domain, and Septum formation initiator
lp_0052, lp_2141, ica2, lp_2143, lp_2145 -> Mixed, incl. Submerged biofilm formation, and Mannosylation
pth, mfd, lp_0540, lp_0541, divIC, lp_0543 -> Mixed, incl. UvrB, interaction domain, and Septum formation initiator
lp_0825, ica1, lp_1525, lp_2714, lp_2715, ica3 -> Mixed, incl. Glycosyltransferase like family 2, and EAL domain
lp_0098, lp_0183, lp_0235, lp_0300, lp_0301, lp_0584, lp_0762, lp_0763, lp_1439, lp_1648, lp_1649, lp_1790, lp_1803, lp_1807, lp_2084, lp_2085, endA, lp_2907, lp_2909, lp_2917, ropB, lp_3047, lp_3048, lp_3049, glmS2 -> Mixed, incl. Protein maturation, and Major Facilitator Superfamily
lp_0098, lp_0183, lp_0584, lp_0762, lp_0763, lp_1439, lp_1790, lp_1803, endA, lp_2907, lp_2909, lp_2917, ropB -> Mixed, incl. Peptidyl-serine acetylation, and Sugar transmembrane transporter activity
lp_0098, lp_1439, lp_1803, lp_2917, ropB -> Antibiotic resistance, and Major Facilitator Superfamily
lp_0183, lp_0584, lp_0762, lp_0763, lp_1790 -> Mixed, incl. Sugar transmembrane transporter activity, and NUDIX hydrolase, conserved site
lp_1648, lp_1649, lp_3047, lp_3048, lp_3049, glmS2 -> Mixed, incl. START-like domain superfamily, and L-glutamine aminotransferase activity
lp_0164, lp_0165, lp_0294, lp_0295, lp_1098, lp_2334, lp_2335, lp_2337, lp_2573, lp_2574, lp_2575, lp_2812, lp_2901, lp_2902, lp_2903 -> Mixed, incl. MMPL family, and Helix_turn_helix, Arsenical Resistance Operon Repressor
lp_0164, lp_0165, lp_0294, lp_0295, lp_1098, lp_2812 -> Mixed, incl. MMPL family, and Peptidase C39-like
lp_2334, lp_2335, lp_2337, lp_2901, lp_2902, lp_2903 -> Mixed, incl. Helix_turn_helix, Arsenical Resistance Operon Repressor, and Domain of unknown function DUF1648
lp_0074, azoR1, fusA1, lp_0077, lp_0078, lp_0080, lp_0127, lp_0128, lp_0141, lp_0145, greA1, lp_0224, lp_0225, cat, lp_1788, lp_1789, lp_1922, lp_3119, lepA2 -> Mixed, incl. Elongation factor G C-terminus, and Flavoprotein-like superfamily
lp_0127, lp_0128, greA1, lp_0224, lp_0225, cat, lp_1788, lp_1789, lp_1922, lp_3119, lepA2 -> Mostly uncharacterized, incl. Enzyme binding, and Elongation factor 4
cat, lp_1788, lp_1789, lp_3119, lepA2 -> Mixed, incl. Elongation factor 4, and O-acetyltransferase activity
tilS, hprT, ftsH, hsp33, dus2 -> Mixed, incl. Guanine phosphoribosyltransferase activity, and Putative N-acetylmannosamine-6-phosphate epimerase
lp_0074, azoR1, fusA1, lp_0077, lp_0078 -> Mixed, incl. Flavodoxin-like fold, and Elongation factor G, domain IV
lp_0320, lp_0321, lp_0322, lp_0324, lp_0325, lp_0326, lp_0327, lp_1956, lp_1957, lp_1958, lp_1959, lp_2613, lp_2614, lp_2615, lp_2616, lp_2739, lp_2740, lp_2741, lp_2742, lp_2743, lp_2744, lp_2849, lp_2850 -> Mixed, incl. Transcription regulator HTH, GntR, and Acetyltransferase (GNAT) domain
lp_0320, lp_0321, lp_0322, lp_0324, lp_0325, lp_0326, lp_0327, lp_2739, lp_2740, lp_2741, lp_2742, lp_2743, lp_2744 -> Mixed, incl. Acetyltransferase (GNAT) domain, and Protein of unknown function DUF984
lp_2739, lp_2740, lp_2741, lp_2742, lp_2743, lp_2744 -> Mixed, incl. MacB, ATP-binding domain, and FtsX-like permease family
lp_2613, lp_2614, lp_2615, lp_2616, lp_2849, lp_2850 -> Mixed, incl. ABC-2 family transporter protein, and Enterocin A Immunity
lp_0125, lp_0284, lp_0285, xylP1, lp_0332, lp_0333, lp_0524, rex, lp_0864, lp_1153, lp_1154, lp_1157, lys, lp_1762, lp_1931, thgA2, lp_1934, lp_1935, lp_1936, lp_1937, lp_1938, lp_1939, lp_2603, lp_2753, lp_2755, lp_2820, lp_3559 -> Mixed, incl. RpiR-like, SIS domain, and Band 7 domain
lp_0125, lp_0284, lp_0285, lp_0524, rex, lp_0864, lp_1153, lp_1154, lp_1157, lys, lp_1762, lp_2603, lp_2753, lp_2755 -> Mixed, incl. RpiR-like, SIS domain, and SnoaL-like domain
rex, lp_1153, lp_1154, lp_1157, lys -> Mixed, incl. Glycoside hydrolase, family 25 subgroup, and RpiR-like, SIS domain
lp_0125, lp_0284, lp_0285, lp_1762, lp_2603 -> RpiR-like, SIS domain, and SnoaL-like domain
lp_1935, lp_1936, lp_1937, lp_1938, lp_1939 -> Mixed, incl. Quinone oxidoreductase/zeta-crystallin, conserved site, and Alpha/beta hydrolase of unknown function (DUF915)
lp_0159, lp_0160, lp_0161, lp_0162, lp_0274, valT, napA1, lp_0402, plnR, plnL, plnK, plnJ, plnM, plnN, plnO, lp_0412a, plnP, plnQ, plnA, plnB, plnC, plnD, plnI, plnF, plnE, plnG, plnS, plnH, plnT, plnU, plnV, plnW, txe, axe, lp_1332, lp_1333, lp_1334, lp_1335, lp_1336, lp_1791, lp_1792, rrp6, hpk6, lp_1944, lp_1945, lp_1946, lp_1947, lp_1948, lp_1949, lp_1954, lp_1955, lp_2772, lp_2773, lp_2774, lp_3016, lp_3017, lp_3248, lp_3250, czcD1 -> Mixed, incl. CAAX-box protein processing, and ABC transporter-like, ATP-binding domain
valT, napA1, lp_0402, plnR, plnL, plnK, plnJ, plnM, plnN, plnO, lp_0412a, plnP, plnQ, plnA, plnB, plnC, plnD, plnI, plnF, plnE, plnG, plnS, plnH, plnT, plnU, plnV, plnW -> Mixed, incl. CAAX-box protein processing, and Quorum sensing
cysS, mrnC, trmH, lp_0613, sigH -> Mixed, incl. Sigma factor, and Ribonuclease III domain
plnR, plnL, plnK, plnJ, plnM, plnN, plnO, plnP, plnA, plnB, plnC, plnD, plnI, plnF, plnE, plnG, plnS, plnH, plnT, plnU, plnV, plnW -> Mixed, incl. CAAX-box protein processing, and Quorum sensing
plnM, plnN, plnO, plnP, plnA, plnB, plnC, plnD -> Mixed, incl. LytTR DNA-binding domain, and Toxin biosynthetic process
plnI, plnF, plnE, plnG, plnS, plnH, plnT -> Mixed, incl. Type II CAAX prenyl endopeptidase Rce1-like, and Peptide transport
lp_0159, lp_0160, lp_0161, lp_0162, lp_0274, lp_1332, lp_1333, lp_1334, lp_1335, lp_1336, lp_1791, lp_1792, rrp6, hpk6, lp_1944, lp_1945, lp_1946, lp_1947, lp_1948, lp_1949, lp_1954, lp_1955, lp_2772, lp_2773, lp_2774, lp_3016, lp_3017, czcD1 -> Mostly uncharacterized, incl. ABC-2 family transporter protein, and ABC-2 family transporter protein
lp_0159, lp_0160, lp_0161, lp_0162, lp_0274, lp_1332, lp_1333, lp_1334, lp_1335, lp_1336, lp_1791, lp_1792, lp_1954, lp_1955, lp_2772, lp_2773, lp_2774, czcD1 -> Mixed, incl. ABC-2 family transporter protein, and ABC-2 family transporter protein
